Organism: Vibrio chagasii. Proteins placed by automatic annotation (unreviewed entries).

Sub-pathway: L-cysteine from L-serine
Step 1 of 2: serine O-acetyltransferase (EC 2.3.1.30). Genes: BTO10_20875 (A0A2S7V8R8)
  L-serine + acetyl-CoA = O-acetyl-L-serine + CoA [RHEA:24560]
Step 2 of 2: cysteine synthase (EC 2.5.1.47). Genes: BTO10_17900 (A0A2S7VHG0)
  O-acetyl-L-serine + hydrogen sulfide = L-cysteine + acetate [RHEA:14829]

Pathway: L-cysteine biosynthesis (amino-acid biosynthesis) in Vibrio chagasii.
